Tricarboxylic acid cycle in Syntrophotalea carbinolica DSM 2380

Class: Carbohydrate metabolism. Proteins placed by automatic annotation (unreviewed entries).

Sub-pathway: (S)-malate from fumarate
Step 1 of 1: fumarate hydratase (EC 4.2.1.2). Genes: fumC (Pcar_0324, Q3A7R0)
  (S)-malate = fumarate + H2O [RHEA:12460]

Sub-pathway: isocitrate from oxaloacetate
Step 2 of 2: aconitate hydratase (EC 4.2.1.3); 2-methylisocitrate dehydratase (EC 4.2.1.99). Genes: acnB (Pcar_2165, Q3A2K3)
  citrate = D-threo-isocitrate [RHEA:10336]
  (2S,3R)-3-hydroxybutane-1,2,3-tricarboxylate = 2-methyl-cis-aconitate + H2O [RHEA:17941]

Sub-pathway: succinate from succinyl-CoA (ligase route)
Step 1 of 1: succinate--CoA ligase (ADP-forming) (EC 6.2.1.5); succinate--CoA ligase (GDP-forming) (EC 6.2.1.4). Genes: sucD (Pcar_0246, Q3A7Y5)
  succinate + ATP + CoA = succinyl-CoA + ADP + phosphate [RHEA:17661]
  GTP + succinate + CoA = succinyl-CoA + GDP + phosphate [RHEA:22120]

Not placed at a step:
Other members. Genes: gltA (Pcar_1991, Q3A325)
